Organism: Aspergillus sergii. Proteins placed by automatic annotation (unreviewed entries).

Sub-pathway: sirohydrochlorin from precorrin-2
Step 1 of 1: precorrin-2 dehydrogenase (EC 1.3.1.76). Genes: BDV39DRAFT_36469 (A0A5N6XCN0)
  precorrin-2 + NAD(+) = sirohydrochlorin + NADH + 2 H(+) [RHEA:15613]

Pathway: siroheme biosynthesis (porphyrin-containing compound metabolism) in Aspergillus sergii.
